CMP-3-deoxy-D-manno-octulosonate biosynthesis in Larkinella knui

Class: Nucleotide-sugar biosynthesis. Proteins placed by automatic annotation (unreviewed entries).

Sub-pathway: CMP-3-deoxy-D-manno-octulosonate from 3-deoxy-D-manno-octulosonate and CTP
Step 1 of 1: 3-deoxy-manno-octulosonate cytidylyltransferase (EC 2.7.7.38). Genes: kdsB (EHT87_00435, A0A3P1CV37)
  3-deoxy-alpha-D-manno-oct-2-ulosonate + CTP = CMP-3-deoxy-beta-D-manno-octulosonate + diphosphate [RHEA:23448]
